Thiamine diphosphate biosynthesis in Ilyomonas limi

Class: Cofactor biosynthesis. Proteins placed by automatic annotation (unreviewed entries).

Sub-pathway: thiamine diphosphate from thiamine phosphate
Step 1 of 1: thiamine-phosphate kinase (EC 2.7.4.16). Genes: thiL (FC093_06535, A0A4U3L5W7)
  thiamine phosphate + ATP = thiamine diphosphate + ADP [RHEA:15913]
